Lipid IV(A) biosynthesis in Parasutterella muris

Class: Glycolipid biosynthesis. Proteins placed by automatic annotation (unreviewed entries).

Sub-pathway: lipid IV(A) from (3R)-3-hydroxytetradecanoyl-[acyl-carrier-protein] and UDP-N-acetyl-alpha-D-glucosamine
Step 1 of 6: acyl-[acyl-carrier-protein]--UDP-N-acetylglucosamine O-acyltransferase (EC 2.3.1.129). Genes: lpxA (E5987_00475, A0A6L6YDY9)
  a (3R)-hydroxyacyl-[ACP] + UDP-N-acetyl-alpha-D-glucosamine = a UDP-3-O-[(3R)-3-hydroxyacyl]-N-acetyl-alpha-D-glucosamine + holo-[ACP] [RHEA:67812]
Step 2 of 6: UDP-3-O-acyl-N-acetylglucosamine deacetylase (EC 3.5.1.108). Genes: lpxC (E5987_03055, A0A6L6YER5)
  a UDP-3-O-[(3R)-3-hydroxyacyl]-N-acetyl-alpha-D-glucosamine + H2O = a UDP-3-O-[(3R)-3-hydroxyacyl]-alpha-D-glucosamine + acetate [RHEA:67816]
Step 4 of 6: UDP-2,3-diacylglucosamine diphosphatase (EC 3.6.1.54). Genes: lpxH (E5987_01755, A0A6L6YGF7)
  UDP-2-N,3-O-bis[(3R)-3-hydroxytetradecanoyl]-alpha-D-glucosamine + H2O = 2-N,3-O-bis[(3R)-3-hydroxytetradecanoyl]-alpha-D-glucosaminyl 1-phosphate + UMP + 2 H(+) [RHEA:25213]
Step 6 of 6: tetraacyldisaccharide 4'-kinase (EC 2.7.1.130). Genes: lpxK (E5987_04755, A0A6L6YIJ3)
  a lipid A disaccharide + ATP = a lipid IVA + ADP + H(+) [RHEA:67840]
